Organism: Cottoperca gobio. Proteins placed by automatic annotation (unreviewed entries).

Sub-pathway: nicotinamide D-ribonucleotide from 5-phospho-alpha-D-ribose 1-diphosphate and nicotinamide
Step 1 of 1: nicotinamide phosphoribosyltransferase (EC 2.4.2.12). Genes: nampt2 (A0A6J2PPS3), nampt1 (A0A6J2S4Q2)
  beta-nicotinamide D-ribonucleotide + diphosphate = 5-phospho-alpha-D-ribose 1-diphosphate + nicotinamide + H(+) [RHEA:16149]

Sub-pathway: nicotinate D-ribonucleotide from nicotinate
Step 1 of 1: nicotinate phosphoribosyltransferase (EC 6.3.4.21). Genes: naprt (A0A6J2PI55)
  5-phospho-alpha-D-ribose 1-diphosphate + nicotinate + ATP + H2O = nicotinate beta-D-ribonucleotide + ADP + phosphate + diphosphate [RHEA:36163]

Sub-pathway: quinolinate from L-kynurenine
Step 2 of 3: kynureninase (EC 3.7.1.3). Genes: kynu (A0A6J2R9F2)
  3-hydroxy-L-kynurenine + H2O = 3-hydroxyanthranilate + L-alanine + H(+) [RHEA:25143]
  L-kynurenine + H2O = anthranilate + L-alanine + H(+) [RHEA:16813]
Step 3 of 3: 3-hydroxyanthranilate 3,4-dioxygenase (EC 1.13.11.6). Genes: haao (A0A6J2RA45)
  3-hydroxyanthranilate + O2 = (2Z,4Z)-2-amino-3-carboxymuconate 6-semialdehyde [RHEA:17953]

Sub-pathway: nicotinate D-ribonucleotide from quinolinate
Step 1 of 1: nicotinate-nucleotide diphosphorylase (carboxylating) (EC 2.4.2.19). Genes: LOC115012609 (A0A6J2Q9T0)
  nicotinate beta-D-ribonucleotide + CO2 + diphosphate = quinolinate + 5-phospho-alpha-D-ribose 1-diphosphate + 2 H(+) [RHEA:12733]

Sub-pathway: deamido-NAD(+) from nicotinate D-ribonucleotide
Step 1 of 1: nicotinate-nucleotide adenylyltransferase (EC 2.7.7.18); nicotinamide-nucleotide adenylyltransferase (EC 2.7.7.1). Genes: nmnat1 (A0A6J2Q4J9), nmnat3 (A0A6J2REY7)
  nicotinate beta-D-ribonucleotide + ATP + H(+) = deamido-NAD(+) + diphosphate [RHEA:22860]
  beta-nicotinamide D-ribonucleotide + ATP + H(+) = diphosphate + NAD(+) [RHEA:21360]

Sub-pathway: NAD(+) from deamido-NAD(+) (L-Gln route)
Step 1 of 1: NAD(+) synthase (glutamine-hydrolyzing) (EC 6.3.5.1). Genes: nadsyn1 (A0A6J2RP04)
  deamido-NAD(+) + L-glutamine + ATP + H2O = L-glutamate + AMP + diphosphate + NAD(+) + H(+) [RHEA:24384]

Not placed at a step:
Other members. Genes: nampt2 (A0A6J2PPS8)

Pathway: NAD(+) biosynthesis (cofactor biosynthesis) in Cottoperca gobio.
